EMBL GEMs Methylobacterium gossipiicola Gh 105: Glycerophospholipid metabolism
Organism: Methylobacterium gossipiicola Gh 105
144 reactions and 14 genes.
The model file names no subsystems; reactions are grouped by the subsystem or pathway that their identifiers have in BiGG, VMH, KEGG or MetaCyc, so a group may be only a fragment of its pathway.

1. Acyl-(acyl carrier protein):phosphate acyltransferase (C12:0) (ACPPAT120)
   Dodecanoyl-ACP (n-C12:0ACP) + H+ + Phosphate → Acyl carrier protein + Dodecanoly-phosphate (n-C12:0)  (cytosol)
   Genes: WP_091972876.1 or (WP_018044468.1 and WP_091972876.1)

2. Acyl-phosphate:glycerol-3-phosphate acyltransferase (C12:0) (APG3PAT120)
   Dodecanoly-phosphate (n-C12:0) + Glycerol 3-phosphate → 1-dodecanoyl-sn-glycerol 3-phosphate + H+ + Phosphate  (cytosol)
   Genes: WP_091973735.1

3. 1-tetradecanoyl-sn-glycerol 3-phosphate O-acyltransferase (n-C12:0) (AGPAT120), EC 2.3.1.51
   1-dodecanoyl-sn-glycerol 3-phosphate + Dodecanoyl-ACP (n-C12:0ACP) → Acyl carrier protein + 1,2-didodecanoyl-sn-glycerol 3-phosphate  (cytosol)
   Genes: WP_091970940.1

4. CDP-diacylglycerol synthetase (n-C12:0) (DASYN120), EC 2.7.7.41
   CTP + H+ + 1,2-didodecanoyl-sn-glycerol 3-phosphate → CDP-1,2-didodecanoylglycerol + Diphosphate  (cytosol)
   Genes: WP_091969824.1

5. Phosphatidylglycerol synthase (n-C12:0) (PGSA120), EC 2.7.8.5
   CDP-1,2-didodecanoylglycerol + Glycerol 3-phosphate → CMP + H+ + Phosphatidylglycerophosphate (didodecanoyl, n-C12:0)  (cytosol)
   Genes: WP_091975464.1

6. Phosphatidylserine syntase (n-C12:0) (PSSA120), EC 2.7.8.8
   CDP-1,2-didodecanoylglycerol + L-Serine → CMP + H+ + Phosphatidylserine (didodecanoyl, n-C12:0)  (cytosol)

7. Phosphatidylserine decarboxylase (n-C12:0) (PSD120), EC 4.1.1.65
   H+ + Phosphatidylserine (didodecanoyl, n-C12:0) → CO2 + Phosphatidylethanolamine (didodecanoyl, n-C12:0)  (cytosol)
   Genes: WP_091974408.1

8. Acyl-(acyl carrier protein):phosphate acyltransferase (C14:0) (ACPPAT140)
   H+ + Myristoyl-ACP (n-C14:0ACP) + Phosphate → Acyl carrier protein + Tetradecanoyl-phosphate (n-C14:0)  (cytosol)
   Genes: WP_091972876.1 or (WP_018044468.1 and WP_091972876.1)

9. Acyl-phosphate:glycerol-3-phosphate acyltransferase (C14:0) (APG3PAT140)
   Glycerol 3-phosphate + Tetradecanoyl-phosphate (n-C14:0) → 1-tetradecanoyl-sn-glycerol 3-phosphate + H+ + Phosphate  (cytosol)
   Genes: WP_091973735.1

10. 1-tetradecanoyl-sn-glycerol 3-phosphate O-acyltransferase (n-C14:0) (AGPAT140), EC 2.3.1.51
   1-tetradecanoyl-sn-glycerol 3-phosphate + Myristoyl-ACP (n-C14:0ACP) → Acyl carrier protein + 1,2-ditetradecanoyl-sn-glycerol 3-phosphate  (cytosol)
   Genes: WP_091970940.1

11. CDP-diacylglycerol synthetase (n-C14:0) (DASYN140), EC 2.7.7.41
   CTP + H+ + 1,2-ditetradecanoyl-sn-glycerol 3-phosphate → CDP-1,2-ditetradecanoylglycerol + Diphosphate  (cytosol)
   Genes: WP_091969824.1

12. Phosphatidylglycerol synthase (n-C14:0) (PGSA140)
   CDP-1,2-ditetradecanoylglycerol + Glycerol 3-phosphate → CMP + H+ + Phosphatidylglycerophosphate (ditetradecanoyl, n-C14:0)  (cytosol)

13. Phosphatidylserine syntase (n-C14:0) (PSSA140)
   CDP-1,2-ditetradecanoylglycerol + L-Serine → CMP + H+ + Phosphatidylserine (ditetradecanoyl, n-C14:0)  (cytosol)

14. Phosphatidylserine decarboxylase (n-C14:0) (PSD140)
   H+ + Phosphatidylserine (ditetradecanoyl, n-C14:0) → CO2 + Phosphatidylethanolamine (ditetradecanoyl, n-C14:0)  (cytosol)
   Genes: WP_091974408.1

15. Acyl-(acyl carrier protein):phosphate acyltransferase (C14:1) (ACPPAT141)
   H+ + Phosphate + Cis-tetradec-7-enoyl-[acyl-carrier protein] (n-C14:1) → Acyl carrier protein + Tetradecanoyl-phosphate (n-C14:1)  (cytosol)
   Genes: WP_091972876.1 or (WP_018044468.1 and WP_091972876.1)

16. Acyl-phosphate:glycerol-3-phosphate acyltransferase (C14:1) (APG3PAT141)
   Glycerol 3-phosphate + Tetradecanoyl-phosphate (n-C14:1) → 1-tetradec-7-enoyl-sn-glycerol 3-phosphate + H+ + Phosphate  (cytosol)
   Genes: WP_091973735.1

17. 1-tetradec-7-enoyl-sn-glycerol 3-phosphate O-acyltransferase (n-C14:1) (AGPAT141), EC 2.3.1.51
   1-tetradec-7-enoyl-sn-glycerol 3-phosphate + Cis-tetradec-7-enoyl-[acyl-carrier protein] (n-C14:1) → Acyl carrier protein + 1,2-ditetradec-7-enoyl-sn-glycerol 3-phosphate  (cytosol)
   Genes: WP_091970940.1

18. CDP-diacylglycerol synthetase (n-C14:1) (DASYN141), EC 2.7.7.41
   CTP + H+ + 1,2-ditetradec-7-enoyl-sn-glycerol 3-phosphate → CDP-1,2-ditetradec-7-enoylglycerol + Diphosphate  (cytosol)
   Genes: WP_091969824.1

19. Phosphatidylglycerol synthase (n-C14:1) (PGSA141)
   CDP-1,2-ditetradec-7-enoylglycerol + Glycerol 3-phosphate → CMP + H+ + Phosphatidylglycerophosphate (ditetradec-7-enoyl, n-C14:1)  (cytosol)

20. Phosphatidylserine syntase (n-C14:1) (PSSA141)
   CDP-1,2-ditetradec-7-enoylglycerol + L-Serine → CMP + H+ + Phosphatidylserine (ditetradec-7-enoyl, n-C14:1)  (cytosol)

21. Phosphatidylserine decarboxylase (n-C14:1) (PSD141)
   H+ + Phosphatidylserine (ditetradec-7-enoyl, n-C14:1) → CO2 + Phosphatidylethanolamine (ditetradec-7-enoyl, n-C14:1)  (cytosol)
   Genes: WP_091974408.1

22. Acyl-(acyl carrier protein):phosphate acyltransferase (C16:0) (ACPPAT160)
   H+ + Palmitoyl-ACP (n-C16:0ACP) + Phosphate → Acyl carrier protein + Hexadecanoyl-phosphate (n-C16:0)  (cytosol)
   Genes: WP_091972876.1 or (WP_018044468.1 and WP_091972876.1)

23. Acyl-phosphate:glycerol-3-phosphate acyltransferase (C16:0) (APG3PAT160)
   Glycerol 3-phosphate + Hexadecanoyl-phosphate (n-C16:0) → 1-hexadecanoyl-sn-glycerol 3-phosphate + H+ + Phosphate  (cytosol)
   Genes: WP_091973735.1

24. 1-hexadecanoyl-sn-glycerol 3-phosphate O-acyltransferase (n-C16:0) (AGPAT160), EC 2.3.1.51
   1-hexadecanoyl-sn-glycerol 3-phosphate + Palmitoyl-ACP (n-C16:0ACP) → Acyl carrier protein + 1,2-dihexadecanoyl-sn-glycerol 3-phosphate  (cytosol)
   Genes: WP_091970940.1

25. CDP-diacylglycerol synthetase (n-C16:0) (DASYN160), EC 2.7.7.41
   CTP + H+ + 1,2-dihexadecanoyl-sn-glycerol 3-phosphate → CDP-1,2-dihexadecanoylglycerol + Diphosphate  (cytosol)
   Genes: WP_091969824.1

26. Phosphatidylglycerol synthase (n-C16:0) (PGSA160), EC 2.7.8.5
   CDP-1,2-dihexadecanoylglycerol + Glycerol 3-phosphate → CMP + H+ + Phosphatidylglycerophosphate (dihexadecanoyl, n-C16:0)  (cytosol)
   Genes: WP_091975464.1

27. Phosphatidylserine syntase (n-C16:0) (PSSA160), EC 2.7.8.8
   CDP-1,2-dihexadecanoylglycerol + L-Serine → CMP + H+ + Phosphatidylserine (dihexadecanoyl, n-C16:0)  (cytosol)

28. Phosphatidylserine decarboxylase (n-C16:0) (PSD160), EC 4.1.1.65
   H+ + Phosphatidylserine (dihexadecanoyl, n-C16:0) → CO2 + Phosphatidylethanolamine (dihexadecanoyl, n-C16:0)  (cytosol)
   Genes: WP_091974408.1

29. Acyl-(acyl carrier protein):phosphate acyltransferase (C16:1) (ACPPAT161)
   H+ + Cis-hexadec-9-enoyl-[acyl-carrier protein] (n-C16:1) + Phosphate → Acyl carrier protein + Hexadecanoyl-phosphate (n-C16:1)  (cytosol)
   Genes: WP_091972876.1 or (WP_018044468.1 and WP_091972876.1)

30. Acyl-phosphate:glycerol-3-phosphate acyltransferase (C16:1) (APG3PAT161)
   Glycerol 3-phosphate + Hexadecanoyl-phosphate (n-C16:1) → 1-hexadec-9-enoyl-sn-glycerol 3-phosphate + H+ + Phosphate  (cytosol)
   Genes: WP_091973735.1

31. 1-hexadec-7-enoyl-sn-glycerol 3-phosphate O-acyltransferase (n-C16:1) (AGPAT161), EC 2.3.1.51
   1-hexadec-9-enoyl-sn-glycerol 3-phosphate + Cis-hexadec-9-enoyl-[acyl-carrier protein] (n-C16:1) → Acyl carrier protein + 1,2-dihexadec-9-enoyl-sn-glycerol 3-phosphate  (cytosol)
   Genes: WP_091970940.1

32. CDP-diacylglycerol synthetase (n-C16:1) (DASYN161), EC 2.7.7.41
   CTP + H+ + 1,2-dihexadec-9-enoyl-sn-glycerol 3-phosphate → CDP-1,2-dihexadec-9-enoylglycerol + Diphosphate  (cytosol)
   Genes: WP_091969824.1

33. Phosphatidylglycerol synthase (n-C16:1) (PGSA161), EC 2.7.8.5
   CDP-1,2-dihexadec-9-enoylglycerol + Glycerol 3-phosphate → CMP + H+ + Phosphatidylglycerophosphate (dihexadec-9-enoyl, n-C16:1)  (cytosol)
   Genes: WP_091975464.1

34. Phosphatidylserine syntase (n-C16:1) (PSSA161), EC 2.7.8.8
   CDP-1,2-dihexadec-9-enoylglycerol + L-Serine → CMP + H+ + Phosphatidylserine (dihexadec-9-enoyl, n-C16:1)  (cytosol)

35. Phosphatidylserine decarboxylase (n-C16:1) (PSD161), EC 4.1.1.65
   H+ + Phosphatidylserine (dihexadec-9-enoyl, n-C16:1) → CO2 + Phosphatidylethanolamine (dihexadec-9enoyl, n-C16:1)  (cytosol)
   Genes: WP_091974408.1

36. Acyl-(acyl carrier protein):phosphate acyltransferase (C18:0) (ACPPAT180)
   H+ + Octadecanoyl-ACP (n-C18:0ACP) + Phosphate → Acyl carrier protein + Octadecanoyl-phosphate (n-C18:0)  (cytosol)
   Genes: WP_091972876.1 or (WP_018044468.1 and WP_091972876.1)

37. Acyl-phosphate:glycerol-3-phosphate acyltransferase (C18:0) (APG3PAT180)
   Glycerol 3-phosphate + Octadecanoyl-phosphate (n-C18:0) → 1-octadecanoyl-sn-glycerol 3-phosphate + H+ + Phosphate  (cytosol)
   Genes: WP_091973735.1

38. 1-octadecanoyl-sn-glycerol 3-phosphate O-acyltransferase (n-C18:0) (AGPAT180), EC 2.3.1.51
   1-octadecanoyl-sn-glycerol 3-phosphate + Octadecanoyl-ACP (n-C18:0ACP) → Acyl carrier protein + 1,2-dioctadecanoyl-sn-glycerol 3-phosphate  (cytosol)
   Genes: WP_091970940.1

39. CDP-diacylglycerol synthetase (n-C18:0) (DASYN180), EC 2.7.7.41
   CTP + H+ + 1,2-dioctadecanoyl-sn-glycerol 3-phosphate → CDP-1,2-dioctadecanoylglycerol + Diphosphate  (cytosol)
   Genes: WP_091969824.1

40. Phosphatidylglycerol synthase (n-C18:0) (PGSA180), EC 2.7.8.5
   CDP-1,2-dioctadecanoylglycerol + Glycerol 3-phosphate → CMP + H+ + Phosphatidylglycerophosphate (dioctadecanoyl, n-C18:0)  (cytosol)
   Genes: WP_091975464.1

41. Phosphatidylserine syntase (n-C18:0) (PSSA180), EC 2.7.8.8
   CDP-1,2-dioctadecanoylglycerol + L-Serine → CMP + H+ + Phosphatidylserine (dioctadecanoyl, n-C18:0)  (cytosol)

42. Phosphatidylserine decarboxylase (n-C18:0) (PSD180), EC 4.1.1.65
   H+ + Phosphatidylserine (dioctadecanoyl, n-C18:0) → CO2 + Phosphatidylethanolamine (dioctadecanoyl, n-C18:0)  (cytosol)
   Genes: WP_091974408.1

43. Acyl-(acyl carrier protein):phosphate acyltransferase (C18:1) (ACPPAT181)
   H+ + Cis-octadec-11-enoyl-[acyl-carrier protein] (n-C18:1) + Phosphate → Acyl carrier protein + Octadecanoyl-phosphate (n-C18:1)  (cytosol)
   Genes: WP_091972876.1 or (WP_018044468.1 and WP_091972876.1)

44. Acyl-phosphate:glycerol-3-phosphate acyltransferase (C18:1) (APG3PAT181)
   Glycerol 3-phosphate + Octadecanoyl-phosphate (n-C18:1) → 1-octadec-11-enoyl-sn-glycerol 3-phosphate + H+ + Phosphate  (cytosol)
   Genes: WP_091973735.1

45. 1-octadec-7-enoyl-sn-glycerol 3-phosphate O-acyltransferase (n-C18:1) (AGPAT181), EC 2.3.1.51
   1-octadec-11-enoyl-sn-glycerol 3-phosphate + Cis-octadec-11-enoyl-[acyl-carrier protein] (n-C18:1) → Acyl carrier protein + 1,2-dioctadec-11-enoyl-sn-glycerol 3-phosphate  (cytosol)
   Genes: WP_091970940.1

46. CDP-diacylglycerol synthetase (n-C18:1) (DASYN181), EC 2.7.7.41
   CTP + H+ + 1,2-dioctadec-11-enoyl-sn-glycerol 3-phosphate → CDP-1,2-dioctadec-11-enoylglycerol + Diphosphate  (cytosol)
   Genes: WP_091969824.1

47. Phosphatidylglycerol synthase (n-C18:1) (PGSA181), EC 2.7.8.5
   CDP-1,2-dioctadec-11-enoylglycerol + Glycerol 3-phosphate → CMP + H+ + Phosphatidylglycerophosphate (dioctadec-11-enoyl, n-C18:1)  (cytosol)
   Genes: WP_091975464.1

48. Phosphatidylserine syntase (n-C18:1) (PSSA181), EC 2.7.8.8
   CDP-1,2-dioctadec-11-enoylglycerol + L-Serine → CMP + H+ + Phosphatidylserine (dioctadec-11-enoyl, n-C18:1)  (cytosol)

49. Phosphatidylserine decarboxylase (n-C18:1) (PSD181), EC 4.1.1.65
   H+ + Phosphatidylserine (dioctadec-11-enoyl, n-C18:1) → CO2 + Phosphatidylethanolamine (dioctadec-11-enoyl, n-C18:1)  (cytosol)
   Genes: WP_091974408.1

50. Diacylglycerol kinase (n-C12:0) (DAGK120)
   1,2-Diacyl-sn-glycerol (didodecanoyl, n-C12:0) + ATP → ADP + H+ + 1,2-didodecanoyl-sn-glycerol 3-phosphate  (cytosol)
   Genes: WP_091967541.1

51. Diacylglycerol kinase (n-C14:0) (DAGK140)
   1,2-Diacyl-sn-glycerol (ditetradecanoyl, n-C14:0) + ATP → ADP + H+ + 1,2-ditetradecanoyl-sn-glycerol 3-phosphate  (cytosol)
   Genes: WP_091967541.1

52. Diacylglycerol kinase (n-C14:1) (DAGK141)
   1,2-Diacyl-sn-glycerol (ditetradec-7-enoyl, n-C14:1) + ATP → ADP + H+ + 1,2-ditetradec-7-enoyl-sn-glycerol 3-phosphate  (cytosol)
   Genes: WP_091967541.1

53. Diacylglycerol kinase (n-C16:0) (DAGK160), EC 2.7.1.107
   1,2-Diacyl-sn-glycerol (dihexadecanoyl, n-C16:0) + ATP → ADP + H+ + 1,2-dihexadecanoyl-sn-glycerol 3-phosphate  (cytosol)
   Genes: WP_091967541.1

54. Diacylglycerol kinase (n-C16:1) (DAGK161)
   1,2-Diacyl-sn-glycerol (dihexadec-9-enoyl, n-C16:1) + ATP → ADP + H+ + 1,2-dihexadec-9-enoyl-sn-glycerol 3-phosphate  (cytosol)
   Genes: WP_091967541.1

55. Diacylglycerol kinase (n-C18:0) (DAGK180)
   1,2-Diacyl-sn-glycerol (dioctadecanoyl, n-C18:0) + ATP → ADP + H+ + 1,2-dioctadecanoyl-sn-glycerol 3-phosphate  (cytosol)
   Genes: WP_091967541.1

56. Diacylglycerol kinase (n-C18:1) (DAGK181)
   1,2-Diacyl-sn-glycerol (dioctadec-11-enoyl, n-C18:1) + ATP → ADP + H+ + 1,2-dioctadec-11-enoyl-sn-glycerol 3-phosphate  (cytosol)
   Genes: WP_091967541.1

57. Lysophospholipase L2 (2-acylglycerophosphotidate, n-C14:1) (LPLIPAL2A141), EC 3.1.1.5
   2-tetradec-7-enoyl-sn-glycerol 3-phosphate + H2O → Glycerol 3-phosphate + 2 H+ + Tetradecenoate (n-C14:1)  (cytosol)
   Genes: WP_091973956.1

58. Glycerol-3-phosphate dehydrogenase (NAD) (G3PD1), EC 1.1.1.94
   Glycerol 3-phosphate + NAD+ ⇌ Dihydroxyacetone phosphate + H+ + NADH  (cytosol)
   Genes: WP_091967738.1 or WP_091967760.1

59. Glycerol-3-phosphate dehydrogenase (NADP) (G3PD2_1), EC 1.1.1.94
   Dihydroxyacetone phosphate + H+ + NADPH → Glycerol 3-phosphate + NADP+  (cytosol)
   Genes: WP_091967738.1

60. 2-acyl-glycerophospho-ethanolamine acyltransferase (n-C14:1) (2AGPEAT141)
   2-Acyl-sn-glycero-3-phosphoethanolamine (n-C14:1) + ATP + Tetradecenoate (n-C14:1) → AMP + Phosphatidylethanolamine (ditetradec-7-enoyl, n-C14:1) + Diphosphate  (cytosol)
   Genes: WP_091969255.1

61. 2-acyl-glycerophospho-glycerol acyltransferase (n-C14:1) (2AGPGAT141)
   2-Acyl-sn-glycero-3-phosphoglycerol (n-C14:1) + ATP + Tetradecenoate (n-C14:1) → AMP + Phosphatidylglycerol (ditetradec-7-enoyl, n-C14:1) + Diphosphate  (cytosol)
   Genes: WP_091969255.1

62. Lysophospholipase L2 (2-acylglycerophosphotidate, n-C16:1) (LPLIPAL2A161)
   2-hexadec-9-enoyl-sn-glycerol 3-phosphate + H2O → Glycerol 3-phosphate + 2 H+ + Hexadecenoate (n-C16:1)  (cytosol)
   Genes: WP_091973956.1

63. 2-acyl-glycerophospho-ethanolamine acyltransferase (n-C16:1) (2AGPEAT161)
   2-Acyl-sn-glycero-3-phosphoethanolamine (n-C16:1) + ATP + Hexadecenoate (n-C16:1) → AMP + Phosphatidylethanolamine (dihexadec-9enoyl, n-C16:1) + Diphosphate  (cytosol)
   Genes: WP_091969255.1

64. 2-acyl-glycerophospho-glycerol acyltransferase (n-C16:1) (2AGPGAT161)
   2-Acyl-sn-glycero-3-phosphoglycerol (n-C16:1) + ATP + Hexadecenoate (n-C16:1) → AMP + Phosphatidylglycerol (dihexadec-9-enoyl, n-C16:1) + Diphosphate  (cytosol)
   Genes: WP_091969255.1

65. Lysophospholipase L2 (2-acylglycerophosphoethanolamine, n-C12:0) (LPLIPAL2E120)
   2-Acyl-sn-glycero-3-phosphoethanolamine (n-C12:0) + H2O → Dodecanoate (n-C12:0) + Sn-Glycero-3-phosphoethanolamine + H+  (cytosol)
   Genes: WP_091973956.1

66. 2-acyl-glycerophospho-ethanolamine acyltransferase (n-C12:0) (2AGPEAT120)
   2-Acyl-sn-glycero-3-phosphoethanolamine (n-C12:0) + ATP + Dodecanoate (n-C12:0) → AMP + Phosphatidylethanolamine (didodecanoyl, n-C12:0) + Diphosphate  (cytosol)
   Genes: WP_091969255.1

67. 2-acyl-glycerophospho-glycerol acyltransferase (n-C12:0) (2AGPGAT120)
   2-Acyl-sn-glycero-3-phosphoglycerol (n-C12:0) + ATP + Dodecanoate (n-C12:0) → AMP + Phosphatidylglycerol (didodecanoyl, n-C12:0) + Diphosphate  (cytosol)
   Genes: WP_091969255.1

68. Glycerophosphodiester phosphodiesterase (Glycerophosphoethanolamine) (GPDDA2), EC 3.1.4.46
   Sn-Glycero-3-phosphoethanolamine + H2O → Ethanolamine + Glycerol 3-phosphate + H+  (cytosol)

69. Lysophospholipase L2 (2-acylglycerophosphoethanolamine, n-C14:0) (LPLIPAL2E140)
   2-Acyl-sn-glycero-3-phosphoethanolamine (n-C14:0) + H2O → Sn-Glycero-3-phosphoethanolamine + H+ + Tetradecanoate (n-C14:0)  (cytosol)
   Genes: WP_091973956.1

70. 2-acyl-glycerophospho-ethanolamine acyltransferase (n-C14:0) (2AGPEAT140)
   2-Acyl-sn-glycero-3-phosphoethanolamine (n-C14:0) + ATP + Tetradecanoate (n-C14:0) → AMP + Phosphatidylethanolamine (ditetradecanoyl, n-C14:0) + Diphosphate  (cytosol)
   Genes: WP_091969255.1

71. 2-acyl-glycerophospho-glycerol acyltransferase (n-C14:0) (2AGPGAT140)
   2-Acyl-sn-glycero-3-phosphoglycerol (n-C14:0) + ATP + Tetradecanoate (n-C14:0) → AMP + Phosphatidylglycerol (ditetradecanoyl, n-C14:0) + Diphosphate  (cytosol)
   Genes: WP_091969255.1

72. Lysophospholipase L2 (2-acylglycerophosphoethanolamine, n-C14:1) (LPLIPAL2E141)
   2-Acyl-sn-glycero-3-phosphoethanolamine (n-C14:1) + H2O → Sn-Glycero-3-phosphoethanolamine + H+ + Tetradecenoate (n-C14:1)  (cytosol)
   Genes: WP_091973956.1

73. Lysophospholipase L2 (2-acylglycerophosphoethanolamine, n-C16:0) (LPLIPAL2E160), EC 3.1.1.5
   2-Acyl-sn-glycero-3-phosphoethanolamine (n-C16:0) + H2O → Sn-Glycero-3-phosphoethanolamine + H+ + Hexadecanoate (n-C16:0)  (cytosol)
   Genes: WP_091973956.1

74. 2-acyl-glycerophospho-ethanolamine acyltransferase (n-C16:0) (2AGPEAT160), EC 2.3.1.40
   2-Acyl-sn-glycero-3-phosphoethanolamine (n-C16:0) + ATP + Hexadecanoate (n-C16:0) → AMP + Phosphatidylethanolamine (dihexadecanoyl, n-C16:0) + Diphosphate  (cytosol)
   Genes: WP_091969255.1

75. 2-acyl-glycerophospho-glycerol acyltransferase (n-C16:0) (2AGPGAT160)
   2-Acyl-sn-glycero-3-phosphoglycerol (n-C16:0) + ATP + Hexadecanoate (n-C16:0) → AMP + Phosphatidylglycerol (dihexadecanoyl, n-C16:0) + Diphosphate  (cytosol)
   Genes: WP_091969255.1

76. Lysophospholipase L2 (2-acylglycerophosphoethanolamine, n-C16:1) (LPLIPAL2E161)
   2-Acyl-sn-glycero-3-phosphoethanolamine (n-C16:1) + H2O → Sn-Glycero-3-phosphoethanolamine + H+ + Hexadecenoate (n-C16:1)  (cytosol)
   Genes: WP_091973956.1

77. Lysophospholipase L2 (2-acylglycerophosphoethanolamine, n-C18:0) (LPLIPAL2E180), EC 3.1.1.5
   2-Acyl-sn-glycero-3-phosphoethanolamine (n-C18:0) + H2O → Sn-Glycero-3-phosphoethanolamine + H+ + Octadecanoate (n-C18:0)  (cytosol)
   Genes: WP_091973956.1

78. 2-acyl-glycerophospho-ethanolamine acyltransferase (n-C18:0) (2AGPEAT180), EC 2.3.1.40
   2-Acyl-sn-glycero-3-phosphoethanolamine (n-C18:0) + ATP + Octadecanoate (n-C18:0) → AMP + Phosphatidylethanolamine (dioctadecanoyl, n-C18:0) + Diphosphate  (cytosol)
   Genes: WP_091969255.1

79. 2-acyl-glycerophospho-glycerol acyltransferase (n-C18:0) (2AGPGAT180)
   2-Acyl-sn-glycero-3-phosphoglycerol (n-C18:0) + ATP + Octadecanoate (n-C18:0) → AMP + Phosphatidylglycerol (dioctadecanoyl, n-C18:0) + Diphosphate  (cytosol)
   Genes: WP_091969255.1

80. Lysophospholipase L2 (2-acylglycerophosphoethanolamine, n-C18:1) (LPLIPAL2E181)
   2-Acyl-sn-glycero-3-phosphoethanolamine (n-C18:1) + H2O → Sn-Glycero-3-phosphoethanolamine + H+ + Octadecenoate (n-C18:1)  (cytosol)
   Genes: WP_091973956.1

81. 2-acyl-glycerophospho-ethanolamine acyltransferase (n-C18:1) (2AGPEAT181)
   2-Acyl-sn-glycero-3-phosphoethanolamine (n-C18:1) + ATP + Octadecenoate (n-C18:1) → AMP + Phosphatidylethanolamine (dioctadec-11-enoyl, n-C18:1) + Diphosphate  (cytosol)
   Genes: WP_091969255.1

82. 2-acyl-glycerophospho-glycerol acyltransferase (n-C18:1) (2AGPGAT181)
   2-Acyl-sn-glycero-3-phosphoglycerol (n-C18:1) + ATP + Octadecenoate (n-C18:1) → AMP + Phosphatidylglycerol (dioctadec-11-enoyl, n-C18:1) + Diphosphate  (cytosol)
   Genes: WP_091969255.1

83. Lysophospholipase L2 (2-acylglycerophosphoglycerol, n-C12:0) (LPLIPAL2G120)
   2-Acyl-sn-glycero-3-phosphoglycerol (n-C12:0) + H2O → Dodecanoate (n-C12:0) + Glycerophosphoglycerol + H+  (cytosol)
   Genes: WP_091973956.1

84. Glycerophosphodiester phosphodiesterase (Glycerophosphoglycerol) (GPDDA4), EC 3.1.4.46
   Glycerophosphoglycerol + H2O → Glycerol + Glycerol 3-phosphate + H+  (cytosol)

85. Lysophospholipase L2 (2-acylglycerophosphoglycerol, n-C14:0) (LPLIPAL2G140)
   2-Acyl-sn-glycero-3-phosphoglycerol (n-C14:0) + H2O → Glycerophosphoglycerol + H+ + Tetradecanoate (n-C14:0)  (cytosol)
   Genes: WP_091973956.1

86. Lysophospholipase L2 (2-acylglycerophosphoglycerol, n-C14:1) (LPLIPAL2G141)
   2-Acyl-sn-glycero-3-phosphoglycerol (n-C14:1) + H2O → Glycerophosphoglycerol + H+ + Tetradecenoate (n-C14:1)  (cytosol)
   Genes: WP_091973956.1

87. Lysophospholipase L2 (2-acylglycerophosphoglycerol, n-C16:0) (LPLIPAL2G160)
   2-Acyl-sn-glycero-3-phosphoglycerol (n-C16:0) + H2O → Glycerophosphoglycerol + H+ + Hexadecanoate (n-C16:0)  (cytosol)
   Genes: WP_091973956.1

88. Lysophospholipase L2 (2-acylglycerophosphoglycerol, n-C16:1) (LPLIPAL2G161)
   2-Acyl-sn-glycero-3-phosphoglycerol (n-C16:1) + H2O → Glycerophosphoglycerol + H+ + Hexadecenoate (n-C16:1)  (cytosol)
   Genes: WP_091973956.1

89. Lysophospholipase L2 (2-acylglycerophosphoglycerol, n-C18:0) (LPLIPAL2G180)
   2-Acyl-sn-glycero-3-phosphoglycerol (n-C18:0) + H2O → Glycerophosphoglycerol + H+ + Octadecanoate (n-C18:0)  (cytosol)
   Genes: WP_091973956.1

90. Lysophospholipase L2 (2-acylglycerophosphoglycerol, n-C18:1) (LPLIPAL2G181)
   2-Acyl-sn-glycero-3-phosphoglycerol (n-C18:1) + H2O → Glycerophosphoglycerol + H+ + Octadecenoate (n-C18:1)  (cytosol)
   Genes: WP_091973956.1

91. Phosphatidylglycerol phosphate phosphatase (periplasm, n-C14:0) (PGPP120pp), EC 3.1.3.27
   H2O + Phosphatidylglycerophosphate (didodecanoyl, n-C12:0) → Phosphatidylglycerol (didodecanoyl, n-C12:0) + Phosphate  (periplasm)

92. Cardiolipin synthase (periplasmic, n-C12:0) (CLPNS120pp)
   2 Phosphatidylglycerol (didodecanoyl, n-C12:0) ⇌ Cardiolipin (tetradodecanoyl, n-C12:0) + Glycerol  (periplasm)
   Genes: WP_091969159.1

93. Cardiolipin hydrolase (periplasm, n-C12:0) (CLPNH120pp)
   Cardiolipin (tetradodecanoyl, n-C12:0) + H2O → H+ + 1,2-didodecanoyl-sn-glycerol 3-phosphate + Phosphatidylglycerol (didodecanoyl, n-C12:0)  (periplasm)

94. Phosphatidate phosphatase (periplasmic, n-C12:0) (PAPA120pp)
   H2O + 1,2-didodecanoyl-sn-glycerol 3-phosphate → 1,2-Diacyl-sn-glycerol (didodecanoyl, n-C12:0) + Phosphate  (periplasm)

95. Phospholipase A2 (phosphatidate, n-C12:0) (periplasm) (PLIPA2A120pp), EC 3.1.1.4
   H2O + 1,2-didodecanoyl-sn-glycerol 3-phosphate → 1-dodecanoyl-sn-glycerol 3-phosphate + Dodecanoate (n-C12:0) + H+  (periplasm)

96. Lysophospholipase L1 (2-acylglycerophosphotidate, n-C12:0) (periplasm) (LPLIPAL1A120pp), EC 3.1.1.5
   1-dodecanoyl-sn-glycerol 3-phosphate + H2O → Dodecanoate (n-C12:0) + Glycerol 3-phosphate + H+  (periplasm)
   Genes: WP_091970134.1

97. Phospholipase A1 (phosphatidylglycerol, n-C12:0) (periplasm) (PLIPA1G120pp)
   H2O + Phosphatidylglycerol (didodecanoyl, n-C12:0) → 2-Acyl-sn-glycero-3-phosphoglycerol (n-C12:0) + Dodecanoate (n-C12:0) + H+  (periplasm)

98. Cardiolipin synthase (periplasmic, n-C14:0) (CLPNS140pp)
   2 Phosphatidylglycerol (ditetradecanoyl, n-C14:0) ⇌ Cardiolipin (tetratetradecanoyl, n-C14:0) + Glycerol  (periplasm)
   Genes: WP_091969159.1

99. Cardiolipin hydrolase (periplasm, n-C14:0) (CLPNH140pp)
   Cardiolipin (tetratetradecanoyl, n-C14:0) + H2O → H+ + 1,2-ditetradecanoyl-sn-glycerol 3-phosphate + Phosphatidylglycerol (ditetradecanoyl, n-C14:0)  (periplasm)

100. Phosphatidate phosphatase (periplasmic, n-C14:0) (PAPA140pp)
   H2O + 1,2-ditetradecanoyl-sn-glycerol 3-phosphate → 1,2-Diacyl-sn-glycerol (ditetradecanoyl, n-C14:0) + Phosphate  (periplasm)

101. Phospholipase A2 (phosphatidate, n-C14:0) (periplasm) (PLIPA2A140pp), EC 3.1.1.4
   H2O + 1,2-ditetradecanoyl-sn-glycerol 3-phosphate → 1-tetradecanoyl-sn-glycerol 3-phosphate + H+ + Tetradecanoate (n-C14:0)  (periplasm)

102. Lysophospholipase L1 (2-acylglycerophosphotidate, n-C14:0) (periplasm) (LPLIPAL1A140pp), EC 3.1.1.5
   1-tetradecanoyl-sn-glycerol 3-phosphate + H2O → Glycerol 3-phosphate + H+ + Tetradecanoate (n-C14:0)  (periplasm)
   Genes: WP_091970134.1

103. Phospholipase A1 (phosphatidylglycerol, n-C14:0) (periplasm) (PLIPA1G140pp)
   H2O + Phosphatidylglycerol (ditetradecanoyl, n-C14:0) → 2-Acyl-sn-glycero-3-phosphoglycerol (n-C14:0) + H+ + Tetradecanoate (n-C14:0)  (periplasm)

104. Cardiolipin synthase (periplasmic, n-C14:1) (CLPNS141pp)
   2 Phosphatidylglycerol (ditetradec-7-enoyl, n-C14:1) ⇌ Cardiolipin (tetratetradec-7-enoyl, n-C14:1) + Glycerol  (periplasm)
   Genes: WP_091969159.1

105. Cardiolipin hydrolase (periplasm, n-C14:1) (CLPNH141pp)
   Cardiolipin (tetratetradec-7-enoyl, n-C14:1) + H2O → H+ + 1,2-ditetradec-7-enoyl-sn-glycerol 3-phosphate + Phosphatidylglycerol (ditetradec-7-enoyl, n-C14:1)  (periplasm)

106. Phosphatidate phosphatase (periplasmic, n-C14:1) (PAPA141pp)
   H2O + 1,2-ditetradec-7-enoyl-sn-glycerol 3-phosphate → 1,2-Diacyl-sn-glycerol (ditetradec-7-enoyl, n-C14:1) + Phosphate  (periplasm)

107. Phospholipase A1 (phosphatidate, n-C14:1) (periplasm) (PLIPA1A141pp), EC 3.1.1.32
   H2O + 1,2-ditetradec-7-enoyl-sn-glycerol 3-phosphate → 2-tetradec-7-enoyl-sn-glycerol 3-phosphate + Tetradecenoate (n-C14:1)  (periplasm)

108. Phospholipase A1 (phosphatidylglycerol, n-C14:1) (periplasm) (PLIPA1G141pp)
   H2O + Phosphatidylglycerol (ditetradec-7-enoyl, n-C14:1) → 2-Acyl-sn-glycero-3-phosphoglycerol (n-C14:1) + H+ + Tetradecenoate (n-C14:1)  (periplasm)

109. Cardiolipin synthase (periplasmic, n-C16:0) (CLPNS160pp)
   2 Phosphatidylglycerol (dihexadecanoyl, n-C16:0) ⇌ Cardiolipin (tetrahexadecanoyl, n-C16:0) + Glycerol  (periplasm)
   Genes: WP_091969159.1

110. Cardiolipin hydrolase (periplasm, n-C16:0) (CLPNH160pp)
   Cardiolipin (tetrahexadecanoyl, n-C16:0) + H2O → H+ + 1,2-dihexadecanoyl-sn-glycerol 3-phosphate + Phosphatidylglycerol (dihexadecanoyl, n-C16:0)  (periplasm)

111. Phosphatidate phosphatase (periplasmic, n-C16:0) (PAPA160pp), EC 3.1.3.4
   H2O + 1,2-dihexadecanoyl-sn-glycerol 3-phosphate → 1,2-Diacyl-sn-glycerol (dihexadecanoyl, n-C16:0) + Phosphate  (periplasm)

112. Phospholipase A2 (phosphatidate, n-C16:0) (periplasm) (PLIPA2A160pp), EC 3.1.1.4
   H2O + 1,2-dihexadecanoyl-sn-glycerol 3-phosphate → 1-hexadecanoyl-sn-glycerol 3-phosphate + H+ + Hexadecanoate (n-C16:0)  (periplasm)

113. Lysophospholipase L1 (2-acylglycerophosphotidate, n-C16:0) (periplasm) (LPLIPAL1A160pp), EC 3.1.1.5
   1-hexadecanoyl-sn-glycerol 3-phosphate + H2O → Glycerol 3-phosphate + H+ + Hexadecanoate (n-C16:0)  (periplasm)
   Genes: WP_091970134.1

114. Phospholipase A1 (phosphatidylglycerol, n-C16:0) (periplasm) (PLIPA1G160pp)
   H2O + Phosphatidylglycerol (dihexadecanoyl, n-C16:0) → 2-Acyl-sn-glycero-3-phosphoglycerol (n-C16:0) + H+ + Hexadecanoate (n-C16:0)  (periplasm)

115. Cardiolipin synthase (periplasmic, n-C16:1) (CLPNS161pp)
   2 Phosphatidylglycerol (dihexadec-9-enoyl, n-C16:1) ⇌ Cardiolipin (tetrahexadec-9-enoyl, n-C16:1) + Glycerol  (periplasm)
   Genes: WP_091969159.1

116. Cardiolipin hydrolase (periplasm, n-C16:1) (CLPNH161pp)
   Cardiolipin (tetrahexadec-9-enoyl, n-C16:1) + H2O → H+ + 1,2-dihexadec-9-enoyl-sn-glycerol 3-phosphate + Phosphatidylglycerol (dihexadec-9-enoyl, n-C16:1)  (periplasm)

117. Phosphatidate phosphatase (periplasmic, n-C16:1) (PAPA161pp)
   H2O + 1,2-dihexadec-9-enoyl-sn-glycerol 3-phosphate → 1,2-Diacyl-sn-glycerol (dihexadec-9-enoyl, n-C16:1) + Phosphate  (periplasm)

118. Phospholipase A1 (phosphatidate, n-C16:1) (periplasm) (PLIPA1A161pp)
   H2O + 1,2-dihexadec-9-enoyl-sn-glycerol 3-phosphate → 2-hexadec-9-enoyl-sn-glycerol 3-phosphate + Hexadecenoate (n-C16:1)  (periplasm)

119. Phospholipase A1 (phosphatidylglycerol, n-C16:1) (periplasm) (PLIPA1G161pp)
   H2O + Phosphatidylglycerol (dihexadec-9-enoyl, n-C16:1) → 2-Acyl-sn-glycero-3-phosphoglycerol (n-C16:1) + H+ + Hexadecenoate (n-C16:1)  (periplasm)

120. Cardiolipin synthase (periplasmic, n-C18:0) (CLPNS180pp)
   2 Phosphatidylglycerol (dioctadecanoyl, n-C18:0) ⇌ Cardiolipin (tetraoctadecanoyl, n-C18:0) + Glycerol  (periplasm)
   Genes: WP_091969159.1

121. Cardiolipin hydrolase (periplasm, n-C18:0) (CLPNH180pp)
   Cardiolipin (tetraoctadecanoyl, n-C18:0) + H2O → H+ + 1,2-dioctadecanoyl-sn-glycerol 3-phosphate + Phosphatidylglycerol (dioctadecanoyl, n-C18:0)  (periplasm)

122. Phosphatidate phosphatase (periplasmic, n-C18:0) (PAPA180pp)
   H2O + 1,2-dioctadecanoyl-sn-glycerol 3-phosphate → 1,2-Diacyl-sn-glycerol (dioctadecanoyl, n-C18:0) + Phosphate  (periplasm)

123. Phospholipase A2 (phosphatidate, n-C18:0) (periplasm) (PLIPA2A180pp), EC 3.1.1.4
   H2O + 1,2-dioctadecanoyl-sn-glycerol 3-phosphate → 1-octadecanoyl-sn-glycerol 3-phosphate + H+ + Octadecanoate (n-C18:0)  (periplasm)

124. Lysophospholipase L1 (2-acylglycerophosphotidate, n-C18:0) (periplasm) (LPLIPAL1A180pp), EC 3.1.1.5
   1-octadecanoyl-sn-glycerol 3-phosphate + H2O → Glycerol 3-phosphate + H+ + Octadecanoate (n-C18:0)  (periplasm)
   Genes: WP_091970134.1

125. Phospholipase A1 (phosphatidylglycerol, n-C18:0) (periplasm) (PLIPA1G180pp)
   H2O + Phosphatidylglycerol (dioctadecanoyl, n-C18:0) → 2-Acyl-sn-glycero-3-phosphoglycerol (n-C18:0) + H+ + Octadecanoate (n-C18:0)  (periplasm)

126. Cardiolipin synthase (periplasmic, n-C18:1) (CLPNS181pp)
   2 Phosphatidylglycerol (dioctadec-11-enoyl, n-C18:1) ⇌ Cardiolipin (tetraoctadec-11-enoyl, n-C18:1) + Glycerol  (periplasm)
   Genes: WP_091969159.1

127. Cardiolipin hydrolase (periplasm, n-C18:1) (CLPNH181pp)
   Cardiolipin (tetraoctadec-11-enoyl, n-C18:1) + H2O → H+ + 1,2-dioctadec-11-enoyl-sn-glycerol 3-phosphate + Phosphatidylglycerol (dioctadec-11-enoyl, n-C18:1)  (periplasm)

128. Phosphatidate phosphatase (periplasmic, n-C18:1) (PAPA181pp)
   H2O + 1,2-dioctadec-11-enoyl-sn-glycerol 3-phosphate → 1,2-Diacyl-sn-glycerol (dioctadec-11-enoyl, n-C18:1) + Phosphate  (periplasm)

129. Phospholipase A2 (phosphatidate, n-C18:1) (periplasm) (PLIPA2A181pp)
   H2O + 1,2-dioctadec-11-enoyl-sn-glycerol 3-phosphate → 1-octadec-11-enoyl-sn-glycerol 3-phosphate + H+ + Octadecenoate (n-C18:1)  (periplasm)

130. Lysophospholipase L1 (2-acylglycerophosphotidate, n-C18:1) (periplasm) (LPLIPAL1A181pp)
   1-octadec-11-enoyl-sn-glycerol 3-phosphate + H2O → Glycerol 3-phosphate + H+ + Octadecenoate (n-C18:1)  (periplasm)
   Genes: WP_091970134.1

131. Phospholipase A1 (phosphatidylglycerol, n-C18:1) (periplasm) (PLIPA1G181pp)
   H2O + Phosphatidylglycerol (dioctadec-11-enoyl, n-C18:1) → 2-Acyl-sn-glycero-3-phosphoglycerol (n-C18:1) + H+ + Octadecenoate (n-C18:1)  (periplasm)

132. Phosphatidylglycerol phosphate phosphatase (periplasm, n-C14:0) (PGPP140pp)
   H2O + Phosphatidylglycerophosphate (ditetradecanoyl, n-C14:0) → Phosphatidylglycerol (ditetradecanoyl, n-C14:0) + Phosphate  (periplasm)

133. Phosphatidylglycerol phosphate phosphatase (periplasm, n-C14:1) (PGPP141pp)
   H2O + Phosphatidylglycerophosphate (ditetradec-7-enoyl, n-C14:1) → Phosphatidylglycerol (ditetradec-7-enoyl, n-C14:1) + Phosphate  (periplasm)

134. Phosphatidylglycerol phosphate phosphatase (periplasm, n-C16:0) (PGPP160pp), EC 3.1.3.27
   H2O + Phosphatidylglycerophosphate (dihexadecanoyl, n-C16:0) → Phosphatidylglycerol (dihexadecanoyl, n-C16:0) + Phosphate  (periplasm)

135. Phosphatidylglycerol phosphate phosphatase (periplasm, n-C16:1) (PGPP161pp), EC 3.1.3.27
   H2O + Phosphatidylglycerophosphate (dihexadec-9-enoyl, n-C16:1) → Phosphatidylglycerol (dihexadec-9-enoyl, n-C16:1) + Phosphate  (periplasm)

136. Phosphatidylglycerol phosphate phosphatase (periplasm, n-C18:0) (PGPP180pp), EC 3.1.3.27
   H2O + Phosphatidylglycerophosphate (dioctadecanoyl, n-C18:0) → Phosphatidylglycerol (dioctadecanoyl, n-C18:0) + Phosphate  (periplasm)

137. Phosphatidylglycerol phosphate phosphatase (periplasm, n-C18:1) (PGPP181pp), EC 3.1.3.27
   H2O + Phosphatidylglycerophosphate (dioctadec-11-enoyl, n-C18:1) → Phosphatidylglycerol (dioctadec-11-enoyl, n-C18:1) + Phosphate  (periplasm)

138. Phospholipase A1 (phosphatidylethanolamine, n-C12:0) (periplasm) (PLIPA1E120pp)
   H2O + Phosphatidylethanolamine (didodecanoyl, n-C12:0) → 2-Acyl-sn-glycero-3-phosphoethanolamine (n-C12:0) + Dodecanoate (n-C12:0) + H+  (periplasm)

139. Phospholipase A1 (phosphatidylethanolamine, n-C14:0) (periplasm) (PLIPA1E140pp)
   H2O + Phosphatidylethanolamine (ditetradecanoyl, n-C14:0) → 2-Acyl-sn-glycero-3-phosphoethanolamine (n-C14:0) + H+ + Tetradecanoate (n-C14:0)  (periplasm)

140. Phospholipase A1 (phosphatidylethanolamine, n-C14:1) (periplasm) (PLIPA1E141pp)
   H2O + Phosphatidylethanolamine (ditetradec-7-enoyl, n-C14:1) → 2-Acyl-sn-glycero-3-phosphoethanolamine (n-C14:1) + H+ + Tetradecenoate (n-C14:1)  (periplasm)

141. Phospholipase A1 (phosphatidylethanolamine, n-C16:0) (periplasm) (PLIPA1E160pp), EC 3.1.1.32
   H2O + Phosphatidylethanolamine (dihexadecanoyl, n-C16:0) → 2-Acyl-sn-glycero-3-phosphoethanolamine (n-C16:0) + H+ + Hexadecanoate (n-C16:0)  (periplasm)

142. Phospholipase A1 (phosphatidylethanolamine, n-C16:1) (periplasm) (PLIPA1E161pp)
   H2O + Phosphatidylethanolamine (dihexadec-9enoyl, n-C16:1) → 2-Acyl-sn-glycero-3-phosphoethanolamine (n-C16:1) + H+ + Hexadecenoate (n-C16:1)  (periplasm)

143. Phospholipase A1 (phosphatidylethanolamine, n-C18:0) (periplasm) (PLIPA1E180pp), EC 3.1.1.32
   H2O + Phosphatidylethanolamine (dioctadecanoyl, n-C18:0) → 2-Acyl-sn-glycero-3-phosphoethanolamine (n-C18:0) + H+ + Octadecanoate (n-C18:0)  (periplasm)

144. Phospholipase A1 (phosphatidylethanolamine, n-C18:1) (periplasm) (PLIPA1E181pp)
   H2O + Phosphatidylethanolamine (dioctadec-11-enoyl, n-C18:1) → 2-Acyl-sn-glycero-3-phosphoethanolamine (n-C18:1) + H+ + Octadecenoate (n-C18:1)  (periplasm)